Polypeptide chain elongation in Schistosoma japonicum

Class: Protein biosynthesis. Proteins placed by automatic annotation (unreviewed entries).

Other members. Genes: EWB00_005827 (A0A4Z2D0K9)
